MapMan bin: Protein homeostasis > ubiquitin-proteasome system > ubiquitin-fold protein conjugation > Cullin-based ubiquitylation complexes > CUL4-DDB1 E3 ubiquitin ligase complexes > substrate adaptor activities > substrate adaptor (ABD1)
Species: Eragrostis curvula
Database: MapMan bin assignment (PLAZA 5.0)
Identifier: 19.2.2.8.3.4.2
Parent bin: Protein homeostasis > ubiquitin-proteasome system > ubiquitin-fold protein conjugation > Cullin-based ubiquitylation complexes > CUL4-DDB1 E3 ubiquitin ligase complexes > substrate adaptor activities

Genes assigned to this bin (3):
- EJB05_23534
- EJB05_07067
- EJB05_40934
